L-histidine biosynthesis in Blautia pseudococcoides

Class: Amino-acid biosynthesis. Proteins placed by automatic annotation (unreviewed entries).

Sub-pathway: L-histidine from 5-phospho-alpha-D-ribose 1-diphosphate
Step 1 of 9: ATP phosphoribosyltransferase (EC 2.4.2.17). Genes: hisG (A4V09_21075, A0A1C7IEA7)
  1-(5-phospho-beta-D-ribosyl)-ATP + diphosphate = 5-phospho-alpha-D-ribose 1-diphosphate + ATP [RHEA:18473]
Step 2 of 9: phosphoribosyl-ATP diphosphatase (EC 3.6.1.31). Genes: hisE (A4V09_21110, A0A1C7IIP2)
  1-(5-phospho-beta-D-ribosyl)-ATP + H2O = 1-(5-phospho-beta-D-ribosyl)-5'-AMP + diphosphate + H(+) [RHEA:22828]
Step 3 of 9: phosphoribosyl-AMP cyclohydrolase (EC 3.5.4.19); phosphoribosyl-ATP diphosphatase (EC 3.6.1.31). Genes: hisI (A4V09_21105, A0A1C7IE94)
  1-(5-phospho-beta-D-ribosyl)-5'-AMP + H2O = 1-(5-phospho-beta-D-ribosyl)-5-[(5-phospho-beta-D-ribosylamino)methylideneamino]imidazole-4-carboxamide [RHEA:20049]
  1-(5-phospho-beta-D-ribosyl)-ATP + H2O = 1-(5-phospho-beta-D-ribosyl)-5'-AMP + diphosphate + H(+) [RHEA:22828]
Step 4 of 9: 1-(5-phosphoribosyl)-5-[(5-phosphoribosylamino)methylideneamino]imidazole-4-carboxamide isomerase (EC 5.3.1.16). Genes: hisA (A4V09_21095, A0A1C7IGI3)
  1-(5-phospho-beta-D-ribosyl)-5-[(5-phospho-beta-D-ribosylamino)methylideneamino]imidazole-4-carboxamide = 5-[(5-phospho-1-deoxy-D-ribulos-1-ylimino)methylamino]-1-(5-phospho-beta-D-ribosyl)imidazole-4-carboxamide [RHEA:15469]
Step 5 of 9: imidazole glycerol-phosphate synthase (EC 4.3.2.10). Genes: hisF (A4V09_21100, A0A1C7IEK9)
  5-[(5-phospho-1-deoxy-D-ribulos-1-ylimino)methylamino]-1-(5-phospho-beta-D-ribosyl)imidazole-4-carboxamide + L-glutamine = D-erythro-1-(imidazol-4-yl)glycerol 3-phosphate + 5-amino-1-(5-phospho-beta-D-ribosyl)imidazole-4-carboxamide + L-glutamate + H(+) [RHEA:24793]
Step 5 of 9: imidazole glycerol-phosphate synthase (EC 4.3.2.10); glutaminase (EC 3.5.1.2). Genes: hisH (A4V09_21090, A0A1C7IGM6)
  5-[(5-phospho-1-deoxy-D-ribulos-1-ylimino)methylamino]-1-(5-phospho-beta-D-ribosyl)imidazole-4-carboxamide + L-glutamine = D-erythro-1-(imidazol-4-yl)glycerol 3-phosphate + 5-amino-1-(5-phospho-beta-D-ribosyl)imidazole-4-carboxamide + L-glutamate + H(+) [RHEA:24793]
  L-glutamine + H2O = L-glutamate + NH4(+) [RHEA:15889]
Step 6 of 9: imidazoleglycerol-phosphate dehydratase (EC 4.2.1.19). Genes: hisB (A4V09_21085, A0A1C7IIR7)
  D-erythro-1-(imidazol-4-yl)glycerol 3-phosphate = 3-(imidazol-4-yl)-2-oxopropyl phosphate + H2O [RHEA:11040]
Step 7 of 9: histidinol-phosphate transaminase (EC 2.6.1.9). Genes: hisC (A4V09_21080, A0A1C7IED9)
  L-histidinol phosphate + 2-oxoglutarate = 3-(imidazol-4-yl)-2-oxopropyl phosphate + L-glutamate [RHEA:23744]
Step 8 of 9: histidinol-phosphatase (EC 3.1.3.15). Genes: A4V09_03925 (A0A1C7I9S2)
  L-histidinol phosphate + H2O = L-histidinol + phosphate [RHEA:14465]
Step 9 of 9: histidinol dehydrogenase (EC 1.1.1.23). Genes: hisD (A4V09_16190, A0A1C7IE09)
  L-histidinol + 2 NAD(+) + H2O = L-histidine + 2 NADH + 3 H(+) [RHEA:20641]

Not placed at a step:
Other members. Genes: hisZ (A4V09_21070, A0A1C7IHY7)
